Redox homeostasis > ascorbate-based redox regulation
Zea mays, MapMan bin assignment (PLAZA 5.0)

Identifier: 10.5
Parent bin: Redox homeostasis
Child terms with annotated genes: Redox homeostasis > ascorbate-based redox regulation > ascorbate peroxidase (APX) (18); Redox homeostasis > ascorbate-based redox regulation > monodehydroascorbate reductase (MDAR) (6); Redox homeostasis > ascorbate-based redox regulation > dehydroascorbate reductase (DHAR) (4); Redox homeostasis > ascorbate-based redox regulation > glutathione reductase (GR) (2); Redox homeostasis > ascorbate-based redox regulation > cyt-b561 electron shuttle hemoprotein (CYBASC) (7); Redox homeostasis > ascorbate-based redox regulation > ascorbate metabolism (38)

Redox homeostasis > ascorbate-based redox regulation > ascorbate peroxidase (APX) (18):
- LOC100283135 (uncharacterized LOC100283135)
- LOC100272974 (Thylakoid lumenal 29 kDa protein chloroplastic)
- LOC100383462 (uncharacterized LOC100383462)
- LOC103644971 (ascorbate peroxidase pseudogene)
- LOC100285887 (APx1 - Cytosolic Ascorbate Peroxidase)
- Zm00001eb190040
- Zm00001eb315550
- LOC100194161 (L-ascorbate peroxidase S chloroplastic/mitochondrial)
- LOC542476 (ascorbate peroxidase 2)
- LOC100193965 (uncharacterized LOC100193965)
- LOC103637520 (ascorbate peroxidase pseudogene)
- LOC100193740 (L-ascorbate peroxidase S chloroplastic/mitochondrial)
- Zm00001eb102190
- Zm00001eb294460
- LOC103656053 (ascorbate peroxidase pseudogene)
- LOC103639279 (L-ascorbate peroxidase 1, cytosolic)
- LOC100282326 (APx3 - Peroxisomal Ascorbate Peroxidase)
- Zm00001eb413440

Redox homeostasis > ascorbate-based redox regulation > monodehydroascorbate reductase (MDAR) (6):
- LOC100193942 (putidaredoxin reductase homolog1)
- LOC100272772 (uncharacterized LOC100272772)
- LOC100279805 (uncharacterized LOC100279805)
- LOC100382120 (uncharacterized LOC100382120)
- LOC100501585 (monodehydroascorbate reductase homolog1)
- Zm00001eb048070

Redox homeostasis > ascorbate-based redox regulation > dehydroascorbate reductase (DHAR) (4):
- dhar2 (glutathione dehydroascorbate reductase2)
- dhar3 (glutathione dehydroascorbate reductase3)
- dhar4 (glutathione dehydroascorbate reductase4)
- dhar1 (glutathione dehydroascorbate reductase1)

Redox homeostasis > ascorbate-based redox regulation > glutathione reductase (GR) (2):
- LOC100273659 (uncharacterized LOC100273659)
- LOC541986 (glutathione reductase 1)

Redox homeostasis > ascorbate-based redox regulation > cyt-b561 electron shuttle hemoprotein (CYBASC) (7):
LOC100194390 LOC100216802 LOC100273232 LOC100384594 LOC103643908 LOC103654438 ZCYB

Redox homeostasis > ascorbate-based redox regulation > ascorbate metabolism (38):
LOC100191676, LOC100192102, LOC100272546, LOC100272600, LOC100272867, LOC100274383, LOC100274471, LOC100280325, LOC100281620, LOC100283131, LOC100283852, LOC100286152, LOC100381436, LOC100501771, LOC103626089, LOC103635996, LOC103640501, LOC103651012, LOC103653136, LOC732776, Zm00001eb037130, Zm00001eb052920, Zm00001eb059530, Zm00001eb072160, Zm00001eb075590,
Zm00001eb154880, Zm00001eb167360, Zm00001eb206270, Zm00001eb230120, Zm00001eb236290, Zm00001eb242160, Zm00001eb266540, Zm00001eb305340, Zm00001eb335020, Zm00001eb335030, Zm00001eb336540, Zm00001eb386780, Zm00001eb421440
